(S)-3-hydroxy-3-methylglutaryl-CoA degradation in Prunella fulvescens

Class: Metabolic intermediate metabolism. Proteins placed by automatic annotation (unreviewed entries).

Sub-pathway: acetoacetate from (S)-3-hydroxy-3-methylglutaryl-CoA
Step 1 of 1: hydroxymethylglutaryl-CoA lyase (EC 4.1.3.4). Genes: Hmgcl (PRUFUL_R03612, A0A7L2ZQT6)
  (3S)-3-hydroxy-3-methylglutaryl-CoA = acetoacetate + acetyl-CoA [RHEA:24404]
